rutin biosynthesis

Organism: Zea mays CML228
Source: MaizeGDB_E2P2_CML228 E2P2 pathway table (computationally predicted pathway/genome database)

Reaction steps:
1. (+)-taxifolin + 2-oxoglutarate + dioxygen => quercetin + succinate + CO2 + H2O (EC 1.14.20.6; RXN-527)
   no enzyme is linked to this step in the database
2. quercetin + UDP-α-D-glucose => UDP + quercetin-3-O-β-D-glucoside + H+ (EC 2.4.1.91; RXN1F-462)
   enzyme: flavonol 3-O-glucosyltransferase, encoded by Zm00022ab058110, Zm00022ab058140, Zm00022ab058150, Zm00022ab068790, Zm00022ab071590, Zm00022ab077430, Zm00022ab099050, Zm00022ab099710, Zm00022ab099720, Zm00022ab201820, Zm00022ab217080, Zm00022ab244130, Zm00022ab249310, Zm00022ab251960, Zm00022ab309340, Zm00022ab309920, Zm00022ab309930, Zm00022ab391240, Zm00022ab391250, Zm00022ab391280, Zm00022ab438930, Zm00022ab464770, Zm00022ab464780
3. UDP-β-L-rhamnose + quercetin-3-O-β-D-glucoside => rutin + UDP + H+ (EC 2.4.1.159; RXN-8449)
   no enzyme is linked to this step in the database

Genes (23): Zm00022ab058110, Zm00022ab058140, Zm00022ab058150, Zm00022ab068790, Zm00022ab071590, Zm00022ab077430, Zm00022ab099050, Zm00022ab099710, Zm00022ab099720, Zm00022ab201820, Zm00022ab217080, Zm00022ab244130, Zm00022ab249310, Zm00022ab251960, Zm00022ab309340, Zm00022ab309920, Zm00022ab309930, Zm00022ab391240, Zm00022ab391250, Zm00022ab391280, Zm00022ab438930, Zm00022ab464770, Zm00022ab464780

Identifier: PWY-5390
Pathway class: Flavonol Biosynthesis
Expected taxonomic range: Magnoliopsida
Expected taxonomic range: Magnoliopsida
References: PMID 21411105, 3081917, 8693035, 9741300, 12098601, 12147730, 5423471, 13864833, 1898019, 14084592

Summary (from the reference record of this pathway):
General background: Rutin is a flavonol glucoside that is widespread in the plant kingdom, and has been especially found in the Polygonaceae family. Rutin has several interesting pharmacological properties (e.g. antioxidative activity) that have been exploited in human medicine and nutrition. Quercetin-3-rhamnoside and its rutinoside, i.e. rutin has been demonstrated to possess antimalarial activity [PMID 3081917]. Rutin was identified as one of the most active agents of an aqueous crude extract of Baccharis trimera that was shown to express strong anti-inflammatory and analgesic properties [PMID 8693035]. The inhibitory effect against non-enzymatic lipid peroxidation, deoxyribose degradation [PMID 9741300] and on lipopolysaccharide-induced NO production [PMID 12098601] emphasizes the biological relevance of rutin in the treatment of related human conditions. Rutin production in plants has been found to be increased under the influence of UV-B radiation. Ambient radiation was the most effective mean to elevate rutin content, especially in leaves, indicating a possible involvement into UV protection [PMID 12147730]. Rutin content in plants also seems to be influenced by the photoperiod as its was promoted under far red (FR) conditions with no obvious changes in the overall production of phenolics [PMID 5423471]. About the pathway: The first conversion in the pathway forming the immediate precursor for rutin, quercetin 3-O-glucoside (isoquercetin) is carried out by the flavonol 3-O-glucosyltransferase (compare quercetin glycoside biosynthesis (Arabidopsis)). The enzyme catalyzing the final step in the pathway, i.e. flavonol-3-O-glucoside L-rhamnosyltransferase has been partially purified from mung bean [PMID 13864833]. The enzyme catalyzes the transfer from UDP-L-rhamnose to quercetin 3-O-glucoside forming rutin. Although dTDP-rhamnose had been considered as the primary donor [PMID 13864833] it has been demonstrated that UDP-L-rhamnose is the native donor for the transfer of L-rhamnose [PMID 1898019] [PMID 14084592]. It had long been a pending question how exactly UDP-L-rhamnose was biosynthesized in plants. It is clear now that UDP-L-rhamnose can be catalyzed from UDP-D-glucose (see UDP-β-L-rhamnose biosynthesis) [PMID 1898019] [PMID 14084592] which is an ubiquitous activated nucleotide sugar readily available for metabolic processes in plants.
